Target: KIF15
Organism: Homo sapiens
Evidence: text mining, prediction, high-throughput screens or automatic expansion of pathway diagrams; not curated as such by hand
Identifier: Q9NS87
Protein name: Kinesin-like protein KIF15

Text-mined or predicted regulation:
AURKA (Aurora kinase A) acts on KIF15 [Sparser; PMID 27354041]
Transcription factors without a cited paper, each regulates transcription of KIF15: CEBPA, ETS1, FOS, FOXA1, SPI1, TFAP2C [PAZAR, DoRothEA confidence D]; E2F1 [ARACNe-GTEx, PAZAR, DoRothEA confidence D]; E2F4, SETDB1, YY1 [ENCODE-proximal]
Phosphorylation at Ser1169 by AURKA [Sparser; PMID 27354041]